D-erythroascorbate biosynthesis in Aspergillus puulaauensis

Class: Cofactor biosynthesis. Proteins placed by automatic annotation (unreviewed entries).

Sub-pathway: dehydro-D-arabinono-1,4-lactone from D-arabinose
Step 2 of 2: D-arabinono-1,4-lactone oxidase (EC 1.1.3.37). Genes: ALO1 (APUU_50980S, A0A7R7XRS6)
  D-arabinono-1,4-lactone + O2 = dehydro-D-arabinono-1,4-lactone + H2O2 + H(+) [RHEA:23756]

Not placed at a step:
Other members. Genes: APUU_40192A (A0A7R7XMT4), APUU_81036A (A0A7R7Y1C0), APUU_70335S (A0A7R8ATG0)
